Organism: Prevotella disiens FB035-09AN
Category: Metabolite Pathway / Metabolic
Propagated by homology from SMP0000953

Description:
The metabolism of porphyrin begins with with glutamic acid being processed by an ATP-driven glutamyl-tRNA synthetase by interacting with hydrogen ion and tRNA(Glu), resulting in amo, pyrophosphate and L-glutamyl-tRNA(Glu) Glutamic acid. Glutamic acid can be obtained as a result of L-glutamate metabolism pathway, glutamate / aspartate : H+ symporter GltP, glutamate:sodium symporter or a glutamate / aspartate ABC transporter . L-glutamyl-tRNA(Glu) Glutamic acid interacts with a NADPH glutamyl-tRNA reductase resulting in a NADP, a tRNA(Glu) and a (S)-4-amino-5-oxopentanoate. This compound interacts with a glutamate-1-semialdehyde aminotransferase resulting a 5-aminolevulinic acid. This compound interacts with a porphobilinogen synthase resulting in a hydrogen ion, water and porphobilinogen. The latter compound interacts with water resulting in hydroxymethylbilane synthase resulting in ammonium, and hydroxymethylbilane. Hydroxymethylbilane can either be dehydrated to produce uroporphyrinogen I or interact with a uroporphyrinogen III synthase resulting in a water molecule and a uroporphyrinogen III. Uroporphyrinogen I interacts with hydrogen ion through a uroporphyrinogen decarboxylase resulting in a carbon dioxide and a coproporphyrinogen I Uroporphyrinogen III can be metabolized into precorrin by interacting with a S-adenosylmethionine through a siroheme synthase resulting in hydrogen ion, an s-adenosylhomocysteine and a precorrin-1. On the other hand, Uroporphyrinogen III interacts with hydrogen ion through a uroporphyrinogen decarboxylase resulting in a carbon dioxide and a Coproporphyrinogen III. Precorrin-1 reacts with a S-adenosylmethionine through a siroheme synthase resulting in a S-adenosylhomocysteine and a Precorrin-2. The latter compound is processed by a NAD dependent uroporphyrin III C-methyltransferase [multifunctional] resulting in a NADH and a sirohydrochlorin. This compound then interacts with Fe 2+ uroporphyrin III C-methyltransferase [multifunctional] resulting in a hydrogen ion and a siroheme. The siroheme is then processed in sulfur metabolism pathway. Uroporphyrinogen III can be processed in anaerobic or aerobic condition. Anaerobic: Uroporphyrinogen III interacts with an oxygen molecule, a hydrogen ion through a coproporphyrinogen III oxidase resulting in water, carbon dioxide and protoporphyrinogen IX. The latter compound then interacts with an 3 oxygen molecule through a protoporphyrinogen oxidase resulting in 3 hydrogen peroxide and a Protoporphyrin IX Aerobic: Uroporphyrinogen III reacts with S-adenosylmethionine through a coproporphyrinogen III dehydrogenase resulting in carbon dioxide, 5-deoxyadenosine, L-methionine and protoporphyrinogen IX. The latter compound interacts with a meanquinone through a protoporphyrinogen oxidase resulting in protoporphyrin IX. The protoporphyrin IX interacts with Fe 2+ through a ferrochelatase resulting in a hydrogen ion and a ferroheme b. The ferroheme b can either be incorporated into the oxidative phosphorylation as a cofactor of the enzymes involved in that pathway or it can interact with hydrogen peroxide through a catalase HPII resulting in a heme D. Heme D can then be incorporated into the oxidative phosphyrlation pathway as a cofactor of the enzymes involved in that pathway. Ferroheme b can also interact with water and a farnesyl pyrophosphate through a heme O synthase resulting in a release of pyrophosphate and heme O. Heme O is then incorporated into the Oxidative phosphorylation pathway.

Reactions among these elements:
1. Hydroxymethylbilane => Coproporphyrinogen I
2. Hydroxymethylbilane => Uroporphyrinogen I + Water

Proteins:
Transporter; Glutamate--tRNA ligase; Oxidoreductase; Arginine--tRNA ligase; Uncharacterized protein; 1,4-dihydroxy-2-naphthoate octaprenyltransferase; Ribosomal RNA small subunit methyltransferase I; Methyltransferase

Genes in the diagram:
HMPREF9296_2597, rsmI, HMPREF9296_1153

Compounds and other labels in the diagram:
(S)-4-amino-5-oxopentanoate; 4Fe-4S; 5'-Deoxyadenosine; 5-Aminolevulinic acid; Adenosine diphosphate; Adenosine monophosphate; Adenosine triphosphate; Ammonium; Carbon dioxide; Coproporphyrinogen I; Coproporphyrinogen III; dipyrromethane; Farnesyl pyrophosphate; ferroheme b; Flavin Mononucleotide; Heme D; Heme O; Hydrogen Ion; Hydrogen peroxide; Hydroxymethylbilane;  L-Glutamate; L-Glutamic acid; L-Glutamyl-tRNA(Glu); L-Methionine; Magnesium; Manganese; Menaquinol 6; menaquinone-8; NAD; NADH; NADP; NADPH; Oxygen; Phosphate; Porphobilinogen; Precorrin-1; Precorrin-2; Precorrin 2; Protein; Protoporphyrin IX; Protoporphyrinogen IX; Pyridoxal 5'-phosphate; Pyrophosphate; S-Adenosylhomocysteine; S-Adenosylmethionine; Siroheme; Sirohydrochlorin; Sodium; tRNA(Glu); Uroporphyrinogen I; Uroporphyrinogen III; Water

Pathway: Porphyrin Metabolism (SMP0434228, PW449132)